Protein lipoylation via endogenous pathway in Drechmeria coniospora

Class: Protein modification. Proteins placed by automatic annotation (unreviewed entries).

Sub-pathway: protein N(6)-(lipoyl)lysine from octanoyl-[acyl-carrier-protein]
Step 2 of 2: lipoyl synthase (EC 2.8.1.8). Genes: DCS_02069 (A0A151GUZ7)
  [[Fe-S] cluster scaffold protein carrying a second [4Fe-4S](2+) cluster] + N(6)-octanoyl-L-lysyl-[protein] + 2 oxidized [2Fe-2S]-[ferredoxin] + 2 S-adenosyl-L-methionine + 4 H(+) = [[Fe-S] cluster scaffold protein] + N(6)-[(R)-dihydrolipoyl]-L-lysyl-[protein] + 4 Fe(3+) + 2 hydrogen sulfide + 2 5'-deoxyadenosine + 2 L-methionine + 2 reduced [2Fe-2S]-[ferredoxin] [RHEA:16585]
